# Protein modification > phosphorylation > protein serine/threonine phosphatase superfamily > PPP Fe-Zn-dependent phosphatase families > Shewanella-like phosphatase (SLP)

Organism: Chenopodium quinoa
Source: MapMan bin assignment (PLAZA 5.0)

Genes assigned to this bin (4):
AUR62001877, AUR62035563, LOC110684162, LOC110728360

Identifier: 18.4.25.1.8
Parent bin: Protein modification > phosphorylation > protein serine/threonine phosphatase superfamily > PPP Fe-Zn-dependent phosphatase families
